Pathway: Nucleotide excision repair - Halomicrobium sp. LC1Hm
KEGG pathway hall03420
Organism: Halomicrobium sp. LC1Hm (Prokaryotes > Archaea > Methanobacteriota > Halomicrobium)
The steps and any description are KEGG's general ones. This genome's genes are matched to them by orthology.
Class: Genetic Information Processing > Replication and repair

## Genes
* uvrA (LC1Hm_2847): Excinuclease ABC subunit A [K03701]
* uvrB (LC1Hm_0365): Excinuclease ABC subunit B, helicase [K03702]
* mph1 (LC1Hm_0164): ERCC4-like helicase [K03703]
* uvrD (LC1Hm_3035): DNA helicase II / ATP-dependent DNA helicase PcrA [K03657; EC 5.6.2.4]
* lig (LC1Hm_0155): NAD-dependent DNA ligase [K01972; EC 6.5.1.2]
* xpb2 (LC1Hm_2492): DNA excision repair protein ERCC-3 [K10843; EC 5.6.2.4]
* dinG (LC1Hm_0011): Rad3-related DNA helicase [K10844; EC 5.6.2.3]
* ercC2 (LC1Hm_2312): DNA excision repair protein ERCC-2 [K10844; EC 5.6.2.3]
* rpa1-4 (LC1Hm_3098): Replication factor A1 [K07466]
* dnaN (LC1Hm_0219): DNA polymerase sliding clamp subunit (PCNA-like protein) [K04802]
* cdc9 (LC1Hm_2068): ATP-dependent DNA ligase [K10747; EC 6.5.1.1, 6.5.1.6, 6.5.1.7]
